Organism: Medicago truncatula
Source: MapMan bin assignment (PLAZA 5.0)

Integrin-like protein (4):
Medtr1g034480, Medtr4g069160, Medtr5g019430, Medtr8g078100

Microtubule - linkage regulator (1):
Medtr4g087420

MapMan bin: Cytoskeleton organisation > cytoskeleton-plasma membrane-cell wall interface
Identifier: 20.6
Parent bin: Cytoskeleton organisation
Child terms with annotated genes: Cytoskeleton organisation > cytoskeleton-plasma membrane-cell wall interface > integrin-like protein (AT14a) (4); Cytoskeleton organisation > cytoskeleton-plasma membrane-cell wall interface > microtubule - plasma membrane linkage regulator (IQD13) (1)
